L-homocysteine biosynthesis in Amniculicola lignicola CBS 123094

Class: Amino-acid biosynthesis. Proteins placed by automatic annotation (unreviewed entries).

Sub-pathway: L-homocysteine from S-adenosyl-L-homocysteine
Step 1 of 1: adenosylhomocysteinase (EC 3.13.2.1). Genes: P154DRAFT_461847 (A0A6A5WQ38)
  S-adenosyl-L-homocysteine + H2O = L-homocysteine + adenosine [RHEA:21708]
